# Ascorbate and aldarate metabolism - Limnospira platensis
KEGG pathway arp00053
Organism: Limnospira platensis (Prokaryotes > Bacteria > Cyanobacteriota > Limnospira)
The steps and any description are KEGG's general ones. This genome's genes are matched to them by orthology.
Class: Metabolism > Carbohydrate metabolism

[UDP-GlcA/GalA biosynthesis, UDP-Glc => UDP-GlcA => UDP-GalA (module M00999, complete in this genome)]
Step 1: UDP-glucose => UDP-glucuronate. UDP-glucose + H2O + 2 NAD+ <=> UDP-glucuronate + 2 NADH + 2 H+ (R00286, EC 1.1.1.22). Catalysed by UDPglucose 6-dehydrogenase: NIES39_O01630.
Step 2: UDP-glucuronate <=> UDP-D-galacturonate (R01385, EC 5.1.3.6). Catalysed by UDP-glucuronate 4-epimerase: NIES39_O04300.

[Further reactions]
  D-Glucuronolactone <=> D-Glucarate. D-Glucuronolactone + NAD+ + 2 H2O <=> D-Glucarate + NADH + H+ (R02957, EC 1.2.1.3). Catalysed by aldehyde dehydrogenase (NAD+): NIES39_A06340.
  2,5-Dioxopentanoate <=> 2-Oxoglutarate. 2,5-Dioxopentanoate + NADP+ + H2O <=> 2-Oxoglutarate + NADPH + H+ (R00264, EC 1.2.1.3). Catalysed by aldehyde dehydrogenase (NAD+): NIES39_A06340.
  D-Galacturonate => D-Galactaro-1,5-lactone. D-Galacturonate + NAD+ <=> D-Galactaro-1,5-lactone + NADH + H+ (R10841, EC 1.1.1.203). Catalysed by uronate dehydrogenase: NIES39_D07050.

[Compounds on the reference map, across all species]
Pyruvate; 2-Oxoglutarate; UDP-glucose; Ascorbate; GDP-mannose; myo-Inositol; UDP-glucuronate; D-Glucuronate; D-Arabinose; D-Xylulose 5-phosphate; L-Arabinose; D-Galacturonate; 2,5-Dioxopentanoate; L-Arabinonate; D-Tagaturonate; UDP-D-galacturonate; 3-Dehydro-L-gulonate; D-Arabinono-1,4-lactone; 5-Dehydro-4-deoxy-D-glucarate; 2-Dehydro-3-deoxy-L-arabinonate; L-Gulonate; D-Glucarate; D-Arabinonate; D-Galactarate; L-Gulono-1,4-lactone; Monodehydroascorbate; L-Ribulose 5-phosphate; L-Arabinono-1,4-lactone; L-Galactono-1,4-lactone; 2-Hydroxy-3-oxopropanoate; Threonate; L-Galactose; GDP-L-galactose; D-Glucuronolactone; beta-D-Glucuronoside; 3-Dehydro-L-threonate; L-xylo-Hexulonolactone; L-Xylulose 5-phosphate; 2-Dehydro-3-deoxy-D-xylonate; 2-Dehydro-3-deoxy-D-glucarate; 1-Phospho-alpha-D-galacturonate; (4R,5S)-4,5,6-Trihydroxy-2,3-dioxohexanoate; D-Glucuronate 1-phosphate; L-Xylonate; L-Lyxonate; Dehydroascorbate; Dehydro-D-arabinono-1,4-lactone; 3-Dehydro-L-gulonate 6-phosphate; L-Gulose; L-Gulose 1-phosphate; GDP-L-gulose; beta-L-Galactose 1-phosphate; L-Galactonate; L-Ascorbate 6-phosphate; D-Galactaro-1,5-lactone; D-Galactaro-1,4-lactone; L-Galactono-1,5-lactone

[Modules complete in this genome]
  UDP-GlcA/GalA biosynthesis, UDP-Glc => UDP-GlcA => UDP-GalA (M00999)

[Related pathways]
  Citrate cycle (TCA cycle); Pentose and glucuronate interconversions; Fructose and mannose metabolism; Amino sugar and nucleotide sugar metabolism; Glyoxylate and dicarboxylate metabolism
